A KEGG organism pathway
Organism: Aromatoleum aromaticum (Prokaryotes > Bacteria > Betaproteobacteria > Aromatoleum)
Genes are placed on KEGG's reference pathway by orthology. The organism may not use every step.

[Reactions]
- Succinate semialdehyde => Succinate. Succinate semialdehyde + NAD+ + H2O <=> Succinate + NADH + H+ (R00713, EC 1.2.1.16). Catalysed by succinate-semialdehyde dehydrogenase / glutarate-semialdehyde dehydrogenase: gabD (ebA2996).
- Succinate semialdehyde => Succinate. Succinate semialdehyde + NADP+ + H2O <=> Succinate + NADPH + H+ (R00714, EC 1.2.1.16, 1.2.1.79). Catalysed by succinate-semialdehyde dehydrogenase / glutarate-semialdehyde dehydrogenase: gabD.
- L-Glutamate <=> Ammonia + 2-Oxoglutarate. L-Glutamate + NAD+ + H2O <=> 2-Oxoglutarate + Ammonia + NADH + H+ (R00243, EC 1.4.1.2). Catalysed by glutamate dehydrogenase: gdh (ebA3619).
- L-Glutamate <=> Ammonia + 2-Oxoglutarate. L-Glutamate + NADP+ + H2O <=> 2-Oxoglutarate + Ammonia + NADPH + H+ (R00248, EC 1.4.1.13, 1.4.1.4). Catalysed by glutamate dehydrogenase (NADP+): gdhA (ebA5425); glutamate synthase (NADPH) large chain: gls1 (ebA2252); glutamate synthase (NADPH) small chain: gltD (ebA2251).
- L-Glutamine + 2-Oxoglutarate => L-Glutamate. 2 L-Glutamate + NADP+ <=> L-Glutamine + 2-Oxoglutarate + NADPH + H+ (R00114, EC 1.4.1.13). Catalysed by glutamate synthase (NADPH) large chain: gls1; glutamate synthase (NADPH) small chain: gltD.
- L-Glutamate => L-Glutamine. ATP + L-Glutamate + Ammonia <=> ADP + Orthophosphate + L-Glutamine (R00253, EC 6.3.1.2). Catalysed by glutamine synthetase: glnA (ebA4121).
- L-Glutamine => Ammonia + L-Glutamate. L-Glutamine + H2O <=> L-Glutamate + Ammonia (R00256, EC 6.3.5.5). Catalysed by carbamoyl-phosphate synthase large subunit: carB (ebA4815); carbamoyl-phosphate synthase small subunit: carA (ebA4813).
- L-Glutamine => Carbamoyl phosphate. 2 ATP + L-Glutamine + HCO3- + H2O <=> 2 ADP + Orthophosphate + L-Glutamate + Carbamoyl phosphate (R00575, EC 6.3.5.5). Catalysed by carbamoyl-phosphate synthase large subunit: carB; carbamoyl-phosphate synthase small subunit: carA.
- L-Glutamine => D-Glucosamine 6-phosphate. L-Glutamine + D-Fructose 6-phosphate <=> L-Glutamate + D-Glucosamine 6-phosphate (R00768, EC 2.6.1.16). Catalysed by glutamine---fructose-6-phosphate transaminase (isomerizing): glmS (ebA2244).
- L-Glutamine => 5-Phosphoribosylamine. 5-Phosphoribosylamine + Diphosphate + L-Glutamate <=> L-Glutamine + 5-Phospho-alpha-D-ribose 1-diphosphate + H2O (R01072, EC 2.4.2.14). Catalysed by amidophosphoribosyltransferase: purF (ebA4783).
- (S)-1-Pyrroline-5-carboxylate <=> L-Glutamate. (S)-1-Pyrroline-5-carboxylate + NAD+ + 2 H2O <=> L-Glutamate + NADH + H+ (R00707, EC 1.2.1.88). Catalysed by RHH-type transcriptional regulator, proline utilization regulon repressor / proline dehydrogenase / delta 1-pyrroline-5-carboxylate dehydrogenase: putA (ebA551).
- (S)-1-Pyrroline-5-carboxylate <=> L-Glutamate. (S)-1-Pyrroline-5-carboxylate + NADP+ + 2 H2O <=> L-Glutamate + NADPH + H+ (R00708, EC 1.2.1.88). Catalysed by RHH-type transcriptional regulator, proline utilization regulon repressor / proline dehydrogenase / delta 1-pyrroline-5-carboxylate dehydrogenase: putA.
- L-Alanine <=> Pyruvate. L-Alanine + 2-Oxoglutarate <=> Pyruvate + L-Glutamate (R00258, EC 2.6.1.2). Catalysed by alanine-synthesizing transaminase: ebA4951.
- Pyruvate => L-Alanine. L-Alanine + NAD+ + H2O <=> Pyruvate + Ammonia + NADH + H+ (R00396, EC 1.4.1.1). Catalysed by alanine dehydrogenase: ald (ebA3623).
- L-Aspartate => Oxaloacetate. L-Aspartate + H2O + Oxygen <=> Oxaloacetate + Ammonia + Hydrogen peroxide (R00357, EC 1.4.3.16). Catalysed by L-aspartate oxidase: nadB (ebA5461).
- L-Asparagine => L-Aspartate. L-Asparagine + H2O <=> L-Aspartate + Ammonia (R00485, EC 3.5.1.1). Catalysed by L-asparaginase: ebA3606.
- L-Aspartate <=> L-Asparagine. ATP + L-Aspartate + L-Glutamine + H2O <=> AMP + Diphosphate + L-Asparagine + L-Glutamate (R00578, EC 6.3.5.4). Catalysed by asparagine synthase (glutamine-hydrolysing): asnB (ebA4263), ebA4265, ebA4285, asnB (ebA5271).
- L-Aspartate => N6-(1,2-Dicarboxyethyl)-AMP. GTP + IMP + L-Aspartate <=> GDP + Orthophosphate + N6-(1,2-Dicarboxyethyl)-AMP (R01135, EC 6.3.4.4). Catalysed by adenylosuccinate synthase: purA (ebA1249).
- N6-(1,2-Dicarboxyethyl)-AMP => Fumarate. N6-(1,2-Dicarboxyethyl)-AMP <=> Fumarate + AMP (R01083, EC 4.3.2.2). Catalysed by adenylosuccinate lyase: purB (ebA1420).
- L-Aspartate => N-Carbamoyl-L-aspartate. Carbamoyl phosphate + L-Aspartate <=> Orthophosphate + N-Carbamoyl-L-aspartate (R01397, EC 2.1.3.2). Catalysed by aspartate carbamoyltransferase catalytic subunit: pyrB (ebA1759).
- L-Aspartate => N-(L-Arginino)succinate. ATP + L-Citrulline + L-Aspartate <=> AMP + Diphosphate + N-(L-Arginino)succinate (R01954, EC 6.3.4.5). Catalysed by argininosuccinate synthase: argG (ebA5097).
- N-(L-Arginino)succinate => Fumarate. N-(L-Arginino)succinate <=> Fumarate + L-Arginine (R01086, EC 4.3.2.1). Catalysed by argininosuccinate lyase: argH (ebA1170).

Name of this pathway: Alanine, aspartate and glutamate metabolism - Aromatoleum aromaticum
KEGG pathway eba00250
Class: Metabolism > Amino acid metabolism
